MapMan bin: Coenzyme metabolism > chlorophyll metabolism > chlorophyll biosynthesis > magnesium-chelatase complex
Species: Actinidia chinensis
Database: MapMan bin assignment (PLAZA 5.0)
Identifier: 7.13.1.1
Parent bin: Coenzyme metabolism > chlorophyll metabolism > chlorophyll biosynthesis
Child terms with annotated genes: Coenzyme metabolism > chlorophyll metabolism > chlorophyll biosynthesis > magnesium-chelatase complex > component CHLD (1); Coenzyme metabolism > chlorophyll metabolism > chlorophyll biosynthesis > magnesium-chelatase complex > component CHLH (2); Coenzyme metabolism > chlorophyll metabolism > chlorophyll biosynthesis > magnesium-chelatase complex > component CHLI (1); Coenzyme metabolism > chlorophyll metabolism > chlorophyll biosynthesis > magnesium-chelatase complex > accessory component GUN4 (1)

Coenzyme metabolism > chlorophyll metabolism > chlorophyll biosynthesis > magnesium-chelatase complex > component CHLD (1):
- Actinidia06934

Coenzyme metabolism > chlorophyll metabolism > chlorophyll biosynthesis > magnesium-chelatase complex > component CHLH (2):
- Actinidia17237
- Actinidia38547

Coenzyme metabolism > chlorophyll metabolism > chlorophyll biosynthesis > magnesium-chelatase complex > component CHLI (1):
Actinidia07629

Coenzyme metabolism > chlorophyll metabolism > chlorophyll biosynthesis > magnesium-chelatase complex > accessory component GUN4 (1):
- Actinidia35977
